Ubiquinone biosynthesis in Arsukibacterium ikkense

Class: Cofactor biosynthesis. Proteins placed by automatic annotation (unreviewed entries).

Member: chorismate lyase (EC 4.1.3.40). Genes: ubiC (WG68_06070, A0A0M2V6G4)
  chorismate = 4-hydroxybenzoate + pyruvate [RHEA:16505]
Member: 4-hydroxybenzoate polyprenyltransferase (EC 2.5.1.39). Genes: ubiA (WG68_06075, A0A0M2V656)
  all-trans-octaprenyl diphosphate + 4-hydroxybenzoate = 4-hydroxy-3-(all-trans-octaprenyl)benzoate + diphosphate [RHEA:27782]
Member: 2-methoxy-6-polyprenyl-1,4-benzoquinol methylase (EC 2.1.1.201); demethylmenaquinone methyltransferase (EC 2.1.1.163). Genes: ubiE (WG68_14795, A0A0M2V2F2)
  a 2-methoxy-6-(all-trans-polyprenyl)benzene-1,4-diol + S-adenosyl-L-methionine = a 5-methoxy-2-methyl-3-(all-trans-polyprenyl)benzene-1,4-diol + S-adenosyl-L-homocysteine + H(+) [RHEA:28286]
  a 2-demethylmenaquinol + S-adenosyl-L-methionine = a menaquinol + S-adenosyl-L-homocysteine + H(+) [RHEA:42640]
Member: 4-hydroxy-3-polyprenylbenzoate decarboxylase (EC 4.1.1.98). Genes: ubiD (WG68_18395, A0A0M2V0K0)
  a 4-hydroxy-3-(all-trans-polyprenyl)benzoate + H(+) = a 2-(all-trans-polyprenyl)phenol + CO2 [RHEA:41680]
Member: 3-demethylubiquinol 3-O-methyltransferase (EC 2.1.1.64); 2-polyprenyl-6-hydroxyphenol methylase (EC 2.1.1.222). Genes: ubiG (WG68_03970, A0A0M2VBH1)
  a 3-demethylubiquinol + S-adenosyl-L-methionine = a ubiquinol + S-adenosyl-L-homocysteine + H(+) [RHEA:44380]
  a 3-(all-trans-polyprenyl)benzene-1,2-diol + S-adenosyl-L-methionine = a 2-methoxy-6-(all-trans-polyprenyl)phenol + S-adenosyl-L-homocysteine + H(+) [RHEA:31411]
Other members. Genes: ubiB (WG68_14785, A0A0M2V0Z9), WG68_09850 (A0A0M2V4W2), ubiJ (WG68_14790, A0A0M2V5W2), ubiK (WG68_12200, A0A0M2V6A5), ubiV (WG68_02125, A0A0M2V7F8), WG68_09845 (A0A0M2V7M6), ubiU (WG68_02120, A0A0M2V837), ubiF (WG68_01375, A0A0M2VDW2)
